Path2Models BMID000000140317: D-Glutamine and D-glutamate metabolism
Organism: Equus caballus
2 reactions and 3 genes.
The model assigns no subsystems; reactions are grouped by the KEGG pathway of their KEGG reaction, so a group may be only a fragment of its pathway. Arrows are two-way because the pipeline did not curate directions.

reaction | equation | compartment | EC | gene rule | PMID
L-Glutamine amidohydrolase | H2O + L-glutamine zwitterion <-> NH4(+) + L-glutamate | intracellular | 1.4.1.13, 1.4.7.1, 3.5.1.2, 3.5.1.38, 4.3.3.6, 6.3.5.4, 6.3.5.5 | GLS2 or GLS or GLUL | -
D-Glutamine amidohydrolase | NH4(+) + D-glutamate <-> D-glutamine + H2O | intracellular | 3.5.1.2, 3.5.1.35, 3.5.1.38 | GLS2 or GLS | -

Genes: GLS2, GLS, GLUL